Oxidative phosphorylation in Eimeria tenella

Class: Energy metabolism. Proteins placed by automatic annotation (unreviewed entries).

Member: cytochrome-c oxidase (EC 7.1.1.9). Genes: COI (A1Z2V0), cox1 (E3WDG7), F6KBN3
  4 Fe(II)-[cytochrome c] + O2 + 8 H(+)(in) = 4 Fe(III)-[cytochrome c] + 2 H2O + 4 H(+)(out) [RHEA:11436]
